MapMan bin: Protein homeostasis > ubiquitin-proteasome system > ubiquitin-fold protein deconjugation > UFM deconjugation
Species: Panicum hallii
Database: MapMan bin assignment (PLAZA 5.0)
Identifier: 19.2.3.4
Parent bin: Protein homeostasis > ubiquitin-proteasome system > ubiquitin-fold protein deconjugation
Child terms with annotated genes: Protein homeostasis > ubiquitin-proteasome system > ubiquitin-fold protein deconjugation > UFM deconjugation > UFM1-specific protease (1)

Protein homeostasis > ubiquitin-proteasome system > ubiquitin-fold protein deconjugation > UFM deconjugation > UFM1-specific protease (1):
- Pahal.3G367400
